One subsystem of 2763668.3 (emmamglass/ProbioticsAndWomensHealth), a genome-scale metabolic model of Jutongia huaianensis: 17 reactions and 15 genes.
The model file names no subsystems; reactions are grouped by the subsystem or pathway that their identifiers have in BiGG, VMH, KEGG or MetaCyc, so a group may be only a fragment of its pathway.
Identifiers like bpb:bpr_I2547 are KEGG genes, often of other species, which seem to stand in for this genome's matching genes.

- Undecaprenylphosphate + UDP-L-Ara4FN + H+ ⇌ Undecaprenyl phosphate alpha-L-Ara4FN + UDP in the cytosol. Udp-4-Deoxy-4-Formamido-L-Arabinose:Undecaprenyl-Phosphate 4-Deoxy-4-Formamido-L-Arabinosyltransferase (EC 2.4.2.-, 2.7.8.30), encoded by bpb:bpr_I2547.
- CDP-glucose → CDP-4-dehydro-6-deoxy-D-glucose + H2O in the cytosol. CDPglucose 4,6-hydro-lyase (EC 4.2.1.45), encoded by ibu:IB211_02080c.
- CDP-4-dehydro-3,6-dideoxy-D-glucose + H2O + NAD ⇌ NADH + H+ + CDP-4-dehydro-6-deoxy-D-glucose in the cytosol. CDP-4-dehydro-3,6-dideoxy-D-glucose:NAD+ 3-oxydoreductase (EC 1.17.1.1), encoded by cbol:CGC65_03710.
- H2O + NADP + CDP-4-dehydro-3,6-dideoxy-D-glucose ⇌ NADPH + H+ + CDP-4-dehydro-6-deoxy-D-glucose in the cytosol. CDP-4-dehydro-3,6-dideoxy-D-glucose:NADP+ 3-oxydoreductase (EC 1.17.1.1), encoded by cbol:CGC65_03710.
- H2O + Chitobiose ⇌ 2 N-Acetyl-beta-D-glucosamine in the cytosol. chitobiose N-acetylglucosaminohydrolase (EC 3.2.1.52), encoded by ehl:EHLA_1309 or aaxa:NCTC10138_00181.
- D-Glucosamine phosphate ⇌ D-Glucosamine1-phosphate in the cytosol. Phosphoglucosamine Mutase (EC 5.4.2.10), encoded by acel:acsn021_40540.
- Acetyl-CoA + D-Glucosamine1-phosphate → CoA + H+ + N-Acetyl-D-glucosamine1-phosphate in the cytosol. Glucosamine-1-Phosphate N-Acetyltransferase (EC 2.3.1.157), encoded by deh:cbdbA499.
- N-Acetyl-D-glucosamine1-phosphate + UTP ⇌ PPi + UDP-N-acetylglucosamine in the cytosol. Udp-N-Acetylglucosamine Diphosphorylase (EC 2.7.7.23), encoded by deh:cbdbA499 or eel:EUBELI_20425.
- UDP-N-acetylglucosamine → UDP-2-acetamido-2,6-dideoxy-beta-L-arabino-4-hexulose + H2O in the cytosol. Udp-N-Acetylglucosamine Hydro-Lyase (Inverting; Udp-2-Acetamido-2,6-Dideoxy-Beta-L-Arabino-Hexos-4-Ulose-Forming) (EC 4.2.1.115), encoded by ere:EUBREC_3249.
- UDP-2-acetamido-4-amino-2,4,6-trideoxy-beta-L-altrose + 2-Oxoglutarate ⇌ L-Glutamate + UDP-2-acetamido-2,6-dideoxy-beta-L-arabino-4-hexulose in the cytosol. Udp-4-Amino-4,6-Dideoxy-N-Acetyl-Beta-L-Altrosamine:2-Oxoglutarate Aminotransferase (EC 2.6.1.92), encoded by metf:CFE53_01745.
- UDP-N-acetylglucosamine + Phosphoenolpyruvate → UDP-N-acetylglucosamine enolpyruvate + Phosphate in the cytosol. Phosphoenolpyruvate:Udp-N-Acetyl-D-Glucosamine 1-Carboxyvinyl-Transferase (EC 2.5.1.7), encoded by anr:Ana3638_05970.
- NADP + UDP-MurNAc ⇌ NADPH + H+ + UDP-N-acetylglucosamine enolpyruvate in the cytosol. UDP-N-acetylmuramate:NADP+ oxidoreductase (EC 1.1.1.158, 1.3.1.98), encoded by cct:CC1_01830.
- UDP-MurNAc + NAD ⇌ NADH + H+ + UDP-N-acetylglucosamine enolpyruvate in the cytosol. UDP-N-acetylmuramate:NADP+ oxidoreductase (EC 1.1.1.158, 1.3.1.98), encoded by cct:CC1_01830.
- UDP-N-acetylglucosamine ⇌ UDP-N-acetyl-D-mannosamine in the cytosol. UDP-N-acetyl-D-glucosamine 2-epimerase (EC 5.1.3.14), no gene assigned.
- UDP-2,4-bis(acetamido)-2,4,6-trideoxy-beta-L-altropyranose + H2O ⇌ 2,4-Bis(acetamido)-2,4,6-trideoxy-beta-L-altropyranose + UDP in the cytosol. UDP-2,4-bis(acetamido)-2,4,6-trideoxy-beta-L-altropyranose hydrolase (EC 3.6.1.57), encoded by cew:EKH84_21380.
- 2,4-Bis(acetamido)-2,4,6-trideoxy-beta-L-altropyranose + H2O + Phosphoenolpyruvate → 5,7-Bis(acetylamino)-3,5,7,9-tetradeoxy-L-glycero-alpha-L-manno-2-nonulopyranosonic acid + Phosphate in the cytosol. phosphoenolpyruvate:2,4-bis(acetylamino)-2,4,6-trideoxy-beta-L-altropyranose transferase (phosphate-hydrolysing, 2,7-acetylamino-transfering, 2-carboxy-2-oxoethyl-forming) (EC 2.5.1.97), encoded by cbt:CLH_0798.
- CTP + 5,7-Bis(acetylamino)-3,5,7,9-tetradeoxy-L-glycero-alpha-L-manno-2-nonulopyranosonic acid → CMP-5,7-diacetamido-3,5,7,9-tetradeoxy-L-glycero-alpha-L-manno-non-2-ulopyranosonate + PPi + H+ in the cytosol. CTP:pseudaminate cytidylyltransferase (EC 2.7.7.81), encoded by rup:DTQ70_19105.

Genes: bpb:bpr_I2547, rup:DTQ70_19105, cbt:CLH_0798, ibu:IB211_02080c, ere:EUBREC_3249, ehl:EHLA_1309, aaxa:NCTC10138_00181, cbol:CGC65_03710, anr:Ana3638_05970, acel:acsn021_40540, cew:EKH84_21380, cct:CC1_01830, metf:CFE53_01745, deh:cbdbA499, eel:EUBELI_20425

Subsystem: Amino sugar and nucleotide sugar metabolism